External stimuli response > gravity
Petunia axillaris, MapMan bin assignment (PLAZA 5.0)

Identifier: 26.3
Parent bin: External stimuli response
Child terms with annotated genes: External stimuli response > gravity > sensing and signalling (17)

External stimuli response > gravity > sensing and signalling (17):
Peaxi162Scf00023g02111, Peaxi162Scf00564g00049, Peaxi162Scf00597g00828, Peaxi162Scf00548g00063, Peaxi162Scf00058g00102, Peaxi162Scf00263g01019, Peaxi162Scf01141g00124, Peaxi162Scf00880g00320, Peaxi162Scf00472g00824, Peaxi162Scf00207g01427, Peaxi162Scf00420g00652, Peaxi162Scf00038g02027, Peaxi162Scf00374g00723, Peaxi162Scf00418g00311, Peaxi162Scf00075g01527, Peaxi162Scf00753g00115, Peaxi162Scf00128g01542
